Pathway: Fatty acid degradation - Eucyclogobius newberryi (tidewater goby)
KEGG pathway eny00071
Organism: Eucyclogobius newberryi (tidewater goby) (Eukaryotes > Animals > Fishes > other Teleostei)
Genes are placed on KEGG's reference pathway by orthology. The organism may not use every step.
Class: Metabolism > Lipid metabolism

[beta-Oxidation (module M00087, complete in this genome)]
1. Palmitoyl-CoA => trans-Hexadec-2-enoyl-CoA. Palmitoyl-CoA + FAD <=> trans-Hexadec-2-enoyl-CoA + FADH2 (R01279, EC 1.3.3.6, 1.3.8.7, 1.3.8.8, 1.3.8.9). Catalysed by acyl-CoA oxidase: acox3 (140371779), acox1 (140377180); acyl-CoA dehydrogenase: acadm (140355980); long-chain-acyl-CoA dehydrogenase: acadl (140361428); very long chain acyl-CoA dehydrogenase: acadvl (140371411).
2. trans-Hexadec-2-enoyl-CoA <=> (S)-3-Hydroxyhexadecanoyl-CoA. (S)-3-Hydroxyhexadecanoyl-CoA <=> trans-Hexadec-2-enoyl-CoA + H2O (R04738, EC 4.2.1.17). Catalysed by enoyl-CoA hydratase: echs1 (140350936); enoyl-CoA hydratase / 3-hydroxyacyl-CoA dehydrogenase / 3,2-trans-enoyl-CoA isomerase: ehhadh (140359456); enoyl-CoA hydratase / long-chain 3-hydroxyacyl-CoA dehydrogenase: hadhaa (140360147), hadhab (140370477).
3. (S)-3-Hydroxyhexadecanoyl-CoA <=> 3-Oxopalmitoyl-CoA. (S)-3-Hydroxyhexadecanoyl-CoA + NAD+ <=> 3-Oxopalmitoyl-CoA + NADH + H+ (R04737, EC 1.1.1.211, 1.1.1.35). Catalysed by 3-hydroxyacyl-CoA dehydrogenase: hadh (140377059); enoyl-CoA hydratase / 3-hydroxyacyl-CoA dehydrogenase / 3,2-trans-enoyl-CoA isomerase: ehhadh; enoyl-CoA hydratase / long-chain 3-hydroxyacyl-CoA dehydrogenase: hadhaa, hadhab.
4. 3-Oxopalmitoyl-CoA <=> Tetradecanoyl-CoA + Acetyl-CoA. Tetradecanoyl-CoA + Acetyl-CoA <=> CoA + 3-Oxopalmitoyl-CoA (R03991, EC 2.3.1.16). Catalysed by acetyl-CoA acyltransferase 2: acaa2 (140347038); acetyl-CoA acyltransferase: hadhb (140360015).
5. Tetradecanoyl-CoA => trans-Tetradec-2-enoyl-CoA. Tetradecanoyl-CoA + FAD <=> trans-Tetradec-2-enoyl-CoA + FADH2 (R03990, EC 1.3.3.6, 1.3.8.7, 1.3.8.8, 1.3.8.9). Catalysed by acyl-CoA oxidase: acox3, acox1; acyl-CoA dehydrogenase: acadm; long-chain-acyl-CoA dehydrogenase: acadl; very long chain acyl-CoA dehydrogenase: acadvl.
6. trans-Tetradec-2-enoyl-CoA <=> (S)-3-Hydroxytetradecanoyl-CoA. (S)-3-Hydroxytetradecanoyl-CoA <=> trans-Tetradec-2-enoyl-CoA + H2O (R04740, EC 4.2.1.17). Catalysed by enoyl-CoA hydratase: echs1; enoyl-CoA hydratase / 3-hydroxyacyl-CoA dehydrogenase / 3,2-trans-enoyl-CoA isomerase: ehhadh; enoyl-CoA hydratase / long-chain 3-hydroxyacyl-CoA dehydrogenase: hadhaa, hadhab.
7. (S)-3-Hydroxytetradecanoyl-CoA <=> 3-Oxotetradecanoyl-CoA. (S)-3-Hydroxytetradecanoyl-CoA + NAD+ <=> 3-Oxotetradecanoyl-CoA + NADH (R04739, EC 1.1.1.211, 1.1.1.35). Catalysed by 3-hydroxyacyl-CoA dehydrogenase: hadh; enoyl-CoA hydratase / 3-hydroxyacyl-CoA dehydrogenase / 3,2-trans-enoyl-CoA isomerase: ehhadh; enoyl-CoA hydratase / long-chain 3-hydroxyacyl-CoA dehydrogenase: hadhaa, hadhab.
8. 3-Oxotetradecanoyl-CoA <=> Lauroyl-CoA + Acetyl-CoA. Lauroyl-CoA + Acetyl-CoA <=> CoA + 3-Oxotetradecanoyl-CoA (R03858, EC 2.3.1.16). Catalysed by acetyl-CoA acyltransferase 2: acaa2; acetyl-CoA acyltransferase: hadhb.
9. Lauroyl-CoA => 2-trans-Dodecenoyl-CoA. Lauroyl-CoA + FAD <=> 2-trans-Dodecenoyl-CoA + FADH2 (R03857, EC 1.3.3.6, 1.3.8.7, 1.3.8.8). Catalysed by acyl-CoA oxidase: acox3, acox1; acyl-CoA dehydrogenase: acadm; long-chain-acyl-CoA dehydrogenase: acadl.
10. 2-trans-Dodecenoyl-CoA <=> (S)-3-Hydroxydodecanoyl-CoA. (S)-3-Hydroxydodecanoyl-CoA <=> 2-trans-Dodecenoyl-CoA + H2O (R04170, EC 4.2.1.17). Catalysed by enoyl-CoA hydratase: echs1; enoyl-CoA hydratase / 3-hydroxyacyl-CoA dehydrogenase / 3,2-trans-enoyl-CoA isomerase: ehhadh; enoyl-CoA hydratase / long-chain 3-hydroxyacyl-CoA dehydrogenase: hadhaa, hadhab.
11. (S)-3-Hydroxydodecanoyl-CoA <=> 3-Oxododecanoyl-CoA. (S)-3-Hydroxydodecanoyl-CoA + NAD+ <=> 3-Oxododecanoyl-CoA + NADH + H+ (R04741, EC 1.1.1.211, 1.1.1.35). Catalysed by 3-hydroxyacyl-CoA dehydrogenase: hadh; enoyl-CoA hydratase / 3-hydroxyacyl-CoA dehydrogenase / 3,2-trans-enoyl-CoA isomerase: ehhadh; enoyl-CoA hydratase / long-chain 3-hydroxyacyl-CoA dehydrogenase: hadhaa, hadhab.
12. 3-Oxododecanoyl-CoA <=> Decanoyl-CoA + Acetyl-CoA. Decanoyl-CoA + Acetyl-CoA <=> CoA + 3-Oxododecanoyl-CoA (R04742, EC 2.3.1.16). Catalysed by acetyl-CoA acyltransferase 2: acaa2; acetyl-CoA acyltransferase: hadhb.
13. Decanoyl-CoA => trans-Dec-2-enoyl-CoA. Decanoyl-CoA + FAD <=> trans-Dec-2-enoyl-CoA + FADH2 (R04754, EC 1.3.3.6, 1.3.8.7, 1.3.8.8). Catalysed by acyl-CoA oxidase: acox3, acox1; acyl-CoA dehydrogenase: acadm; long-chain-acyl-CoA dehydrogenase: acadl.
14. trans-Dec-2-enoyl-CoA <=> (S)-Hydroxydecanoyl-CoA. (S)-Hydroxydecanoyl-CoA <=> trans-Dec-2-enoyl-CoA + H2O (R04744, EC 4.2.1.17). Catalysed by enoyl-CoA hydratase: echs1; enoyl-CoA hydratase / 3-hydroxyacyl-CoA dehydrogenase / 3,2-trans-enoyl-CoA isomerase: ehhadh; enoyl-CoA hydratase / long-chain 3-hydroxyacyl-CoA dehydrogenase: hadhaa, hadhab.
15. (S)-Hydroxydecanoyl-CoA <=> 3-Oxodecanoyl-CoA. (S)-Hydroxydecanoyl-CoA + NAD+ <=> 3-Oxodecanoyl-CoA + NADH + H+ (R04743, EC 1.1.1.211, 1.1.1.35). Catalysed by 3-hydroxyacyl-CoA dehydrogenase: hadh; enoyl-CoA hydratase / 3-hydroxyacyl-CoA dehydrogenase / 3,2-trans-enoyl-CoA isomerase: ehhadh; enoyl-CoA hydratase / long-chain 3-hydroxyacyl-CoA dehydrogenase: hadhaa, hadhab.
16. 3-Oxodecanoyl-CoA <=> Octanoyl-CoA + Acetyl-CoA. Octanoyl-CoA + Acetyl-CoA <=> CoA + 3-Oxodecanoyl-CoA (R03778, EC 2.3.1.16). Catalysed by acetyl-CoA acyltransferase 2: acaa2; acetyl-CoA acyltransferase: hadhb.
17. Octanoyl-CoA => trans-Oct-2-enoyl-CoA. Octanoyl-CoA + FAD <=> trans-Oct-2-enoyl-CoA + FADH2 (R03777, EC 1.3.3.6, 1.3.8.7, 1.3.8.8). Catalysed by acyl-CoA oxidase: acox3, acox1; acyl-CoA dehydrogenase: acadm; long-chain-acyl-CoA dehydrogenase: acadl.
18. trans-Oct-2-enoyl-CoA <=> (S)-3-Hydroxyoctanoyl-CoA. (S)-3-Hydroxyoctanoyl-CoA <=> trans-Oct-2-enoyl-CoA + H2O (R04746, EC 4.2.1.17). Catalysed by enoyl-CoA hydratase: echs1; enoyl-CoA hydratase / 3-hydroxyacyl-CoA dehydrogenase / 3,2-trans-enoyl-CoA isomerase: ehhadh; enoyl-CoA hydratase / long-chain 3-hydroxyacyl-CoA dehydrogenase: hadhaa, hadhab.
19. (S)-3-Hydroxyoctanoyl-CoA <=> 3-Oxooctanoyl-CoA. (S)-3-Hydroxyoctanoyl-CoA + NAD+ <=> 3-Oxooctanoyl-CoA + NADH + H+ (R04745, EC 1.1.1.211, 1.1.1.35). Catalysed by 3-hydroxyacyl-CoA dehydrogenase: hadh; enoyl-CoA hydratase / 3-hydroxyacyl-CoA dehydrogenase / 3,2-trans-enoyl-CoA isomerase: ehhadh; enoyl-CoA hydratase / long-chain 3-hydroxyacyl-CoA dehydrogenase: hadhaa, hadhab.
20. 3-Oxooctanoyl-CoA <=> Hexanoyl-CoA + Acetyl-CoA. Hexanoyl-CoA + Acetyl-CoA <=> CoA + 3-Oxooctanoyl-CoA (R04747, EC 2.3.1.16). Catalysed by acetyl-CoA acyltransferase 2: acaa2; acetyl-CoA acyltransferase: hadhb.
21. Hexanoyl-CoA => trans-Hex-2-enoyl-CoA. Hexanoyl-CoA + FAD <=> trans-Hex-2-enoyl-CoA + FADH2 (R04751, EC 1.3.3.6, 1.3.8.1, 1.3.8.5, 1.3.8.7, 1.3.8.8). Catalysed by acyl-CoA oxidase: acox3, acox1; butyryl-CoA dehydrogenase: acads (140367655); acyl-CoA dehydrogenase: acadm; long-chain-acyl-CoA dehydrogenase: acadl; short-chain 2-methylacyl-CoA dehydrogenase: acadsb (140369148).
22. trans-Hex-2-enoyl-CoA <=> (S)-Hydroxyhexanoyl-CoA. (S)-Hydroxyhexanoyl-CoA <=> trans-Hex-2-enoyl-CoA + H2O (R04749, EC 4.2.1.17). Catalysed by enoyl-CoA hydratase: echs1; enoyl-CoA hydratase / 3-hydroxyacyl-CoA dehydrogenase / 3,2-trans-enoyl-CoA isomerase: ehhadh; enoyl-CoA hydratase / long-chain 3-hydroxyacyl-CoA dehydrogenase: hadhaa, hadhab.
23. (S)-Hydroxyhexanoyl-CoA <=> 3-Oxohexanoyl-CoA. (S)-Hydroxyhexanoyl-CoA + NAD+ <=> 3-Oxohexanoyl-CoA + NADH + H+ (R04748, EC 1.1.1.211, 1.1.1.35). Catalysed by 3-hydroxyacyl-CoA dehydrogenase: hadh; enoyl-CoA hydratase / 3-hydroxyacyl-CoA dehydrogenase / 3,2-trans-enoyl-CoA isomerase: ehhadh; enoyl-CoA hydratase / long-chain 3-hydroxyacyl-CoA dehydrogenase: hadhaa, hadhab.
24. 3-Oxohexanoyl-CoA <=> Butanoyl-CoA + Acetyl-CoA. Acetyl-CoA + Butanoyl-CoA <=> CoA + 3-Oxohexanoyl-CoA (R01177, EC 2.3.1.16, 2.3.1.9). Catalysed by acetyl-CoA C-acetyltransferase: 140361010; acetyl-CoA acyltransferase 2: acaa2; acetyl-CoA acyltransferase: hadhb.
25. Butanoyl-CoA => Crotonoyl-CoA. Butanoyl-CoA + FAD <=> FADH2 + Crotonoyl-CoA (R01175, EC 1.3.3.6, 1.3.8.1, 1.3.8.7). Catalysed by acyl-CoA oxidase: acox3, acox1; butyryl-CoA dehydrogenase: acads; acyl-CoA dehydrogenase: acadm; short-chain 2-methylacyl-CoA dehydrogenase: acadsb.
26. Crotonoyl-CoA <=> (S)-3-Hydroxybutanoyl-CoA. (S)-3-Hydroxybutanoyl-CoA <=> Crotonoyl-CoA + H2O (R03026, EC 4.2.1.17). Catalysed by enoyl-CoA hydratase: echs1; enoyl-CoA hydratase / 3-hydroxyacyl-CoA dehydrogenase / 3,2-trans-enoyl-CoA isomerase: ehhadh; enoyl-CoA hydratase / long-chain 3-hydroxyacyl-CoA dehydrogenase: hadhaa, hadhab.
27. (S)-3-Hydroxybutanoyl-CoA <=> Acetoacetyl-CoA. (S)-3-Hydroxybutanoyl-CoA + NAD+ <=> Acetoacetyl-CoA + NADH + H+ (R01975, EC 1.1.1.35). Catalysed by 3-hydroxyacyl-CoA dehydrogenase: hadh; enoyl-CoA hydratase / 3-hydroxyacyl-CoA dehydrogenase / 3,2-trans-enoyl-CoA isomerase: ehhadh.
28. Acetoacetyl-CoA <=> Acetyl-CoA. 2 Acetyl-CoA <=> CoA + Acetoacetyl-CoA (R00238, EC 2.3.1.16, 2.3.1.9). Catalysed by acetyl-CoA C-acetyltransferase: 140361010; acetyl-CoA acyltransferase 2: acaa2; acetyl-CoA acyltransferase: hadhb.

[Further reactions]
- Hexadecanoic acid <=> Palmitoyl-CoA. ATP + Hexadecanoic acid + CoA <=> AMP + Palmitoyl-CoA + Diphosphate (R01280, EC 6.2.1.3). Catalysed by long-chain-fatty-acid---CoA ligase: acsl2 (140347599), acsl4a (140354670), 140354806, acsl3b (140356469), acsl6 (140360724), acsl5 (140369072), 140369196, acsl1a (140377157); long-chain-fatty-acid---CoA ligase: 140346802, 140354142.
- L-Palmitoylcarnitine => Palmitoyl-CoA. Palmitoyl-CoA + L-Carnitine <=> CoA + L-Palmitoylcarnitine (R01923, EC 2.3.1.21). Catalysed by carnitine O-palmitoyltransferase 1, liver isoform: cpt1ab (140348455), cpt1b (140349081), cpt1a2b (140358606), 140368685; carnitine O-palmitoyltransferase 2: cpt2 (140353572).
- Glutaryl-CoA => Crotonoyl-CoA. Glutaryl-CoA + FAD <=> FADH2 + Crotonoyl-CoA + CO2 (R02487, EC 1.3.8.6). Catalysed by glutaryl-CoA dehydrogenase: 140377572.
- cis,cis-3,6-Dodecadienoyl-CoA <=> trans,cis-Lauro-2,6-dienoyl-CoA (R04756, EC 5.3.3.8). Catalysed by enoyl-CoA hydratase / 3-hydroxyacyl-CoA dehydrogenase / 3,2-trans-enoyl-CoA isomerase: ehhadh.
- Primary alcohol <=> Aldehyde. Primary alcohol + NAD+ <=> Aldehyde + NADH + H+ (R00623, EC 1.1.1.1). Catalysed by S-(hydroxymethyl)glutathione dehydrogenase / alcohol dehydrogenase: adh5 (140349088), 140370419, 140370420, 140370421.
- Aldehyde <=> Fatty acid. Aldehyde + NAD+ + H2O <=> Fatty acid + NADH + H+ (R00631, EC 1.2.1.3). Catalysed by aldehyde dehydrogenase (NAD+): aldh16a1 (140358615), aldh3a2b (140360545), 140368915, 140368925, 140373663; aldehyde dehydrogenase family 9 member A1: aldh9a1a.1 (140353684), aldh9a1b (140356304), 140372678; aldehyde dehydrogenase family 7 member A1: aldh7a1 (140353372).
- Fatty acid => omega-Hydroxy fatty acid. Fatty acid + Oxygen + [Reduced NADPH---hemoprotein reductase] <=> omega-Hydroxy fatty acid + [Oxidized NADPH---hemoprotein reductase] + H2O (R01348, EC 1.14.14.80). Catalysed by long-chain fatty acid omega-monooxygenase: cyp2u1 (140377364).

[Modules complete in this genome]
- beta-Oxidation, acyl-CoA synthesis (M00086)
- beta-Oxidation (M00087)
